# Protein modification > phosphorylation > CMGC protein kinase superfamily > CDK protein kinase families > protein kinase (CDK9)

Organism: Sequoiadendron giganteum
Source: MapMan bin assignment (PLAZA 5.0)

Genes assigned to this bin (3):
- SEGI_03246
- SEGI_03791
- SEGI_27084

Identifier: 18.4.3.1.8
Parent bin: Protein modification > phosphorylation > CMGC protein kinase superfamily > CDK protein kinase families
